Proline degradation in Tepidiforma bonchosmolovskayae 3753O

Genome GCF_008838325.1 (Chloroflexota); 1 of 2 orthologous groups present.

- AdhE, Succinate-semialdehyde dehydrogenase (COG1012; EC 1.2.1.16): Tbon_RS08560 (WP_158067310.1, 494 aa)
  (1) succinate semialdehyde + NADP(+) + H2O = succinate + NADPH + 2 H(+). (2) succinate semialdehyde + NAD(+) + H2O = succinate + NADH + 2 H(+)
Not found in this genome: PutA (COG0506)
